One subsystem of 753.27 (emmamglass/PATHGENN), a genome-scale metabolic model of Pasteurella canis: 11 reactions and 19 genes.
The model file names no subsystems; reactions are grouped by the subsystem or pathway that their identifiers have in BiGG, VMH, KEGG or MetaCyc, so a group may be only a fragment of its pathway.
Gene identifiers with a prefix, such as dzc:W909_00235, appear to be sequence matches in KEGG and can belong to other species.

reaction | equation | compartment | EC | gene rule | PMID
Protein-N(pai)-phosphohistidine:sugar N(pai)-phosphotransferase | D-Mannitol + Protein N-pros-phosphohistidine <=> Protein histidine + 1-O-phosphonato-D-mannitol | cytosol | 2.7.1.69 | dzc:W909_00235 or dat:HRM2_08670 | -
Protein-N(pai)-phosphohistidine:sugar N(pai)-phosphotransferase | beta-D-Mannose + Protein N-pros-phosphohistidine <=> D-mannose-6-phosphate + Protein histidine | cytosol | 2.7.1.69 | pmu:PM0832 or pdag:4362423_01123 or pdag:4362423_01124 | -
D-Mannose 6-phosphate 1,6-phosphomutase | D-Mannose1-phosphate <=> D-mannose-6-phosphate | cytosol | 5.4.2.8 | pmu:PM1074 | -
D-mannose-6-phosphate aldose-ketose-isomerase | D-mannose-6-phosphate <=> 6-O-phosphonato-beta-D-fructofuranose | cytosol | 5.3.1.8 | pmu:PM0829 | -
ATP:D-fructose 6-phosphotransferase | ATP + D-Fructose <=> ADP + H+ + 6-O-phosphonato-beta-D-fructofuranose | cytosol | 2.7.1.1, 2.7.1.4 | pdag:4362423_01914 or gle:CJD39_11375 | -
Protein-N(pai)-phosphohistidine:sugar N(pai)-phosphotransferase | D-Fructose + Protein N-pros-phosphohistidine <=> D-fructose-1-phosphate + Protein histidine | cytosol | 2.7.1.69 | ssyr:SSYRP_v1c08530 or bhud:A6A11_00670 | -
D-Fructose 1-phosphate D-glyceraldehyde-3-phosphate-lyase | D-fructose-1-phosphate <=> D-Glyceraldehyde + Glycerone-phosphate | cytosol | 4.1.2.13 | dov:DSCO28_33870 or pdag:4362423_01916 or pmp:Pmu_14730 | -
L-Fuculose-1-Phosphate Lactaldehyde-Lyase | L-Fuculose1-phosphate <=> L-Lactaldehyde + Glycerone-phosphate | cytosol | 4.1.2.17 | mear:Mpt1_c11240 | -
Fructose-1-Phosphate Kinase | ATP + D-fructose-1-phosphate <=> ADP + H+ + D-fructose-1,6-bisphosphate | cytosol | 2.7.1.56 | pmp:Pmu_15390 | -
beta-D-Fructan fructohydrolase | Levan + H2O <=> D-Fructose | cytosol | 3.2.1.80 | marf:CJ739_2575 | -
D-Allose-6-Phosphate Aldose-Ketose-Isomerase | D-Allose 6-phosphate <=> Allulose 6-phosphate | cytosol | 5.3.1.- | pmu:PM1645 or pcay:FRD00_24375 | -

Subsystem: Fructose and mannose metabolism